Pathway: Phenylalanine, tyrosine and tryptophan biosynthesis - Brucella inopinata
KEGG pathway bio00400
Organism: Brucella inopinata (Prokaryotes > Bacteria > Alphaproteobacteria > Brucella)
Genes are placed on KEGG's reference pathway by orthology. The organism may not use every step.
Class: Metabolism > Amino acid metabolism

## Shikimate pathway, phosphoenolpyruvate + erythrose-4P => chorismate (module M00022, complete in this genome)
1) Phosphoenolpyruvate + D-Erythrose 4-phosphate => 2-Dehydro-3-deoxy-D-arabino-heptonate 7-phosphate. Phosphoenolpyruvate + D-Erythrose 4-phosphate + H2O <=> 2-Dehydro-3-deoxy-D-arabino-heptonate 7-phosphate + Orthophosphate (R01826, EC 2.5.1.54). Catalysed by 3-deoxy-7-phosphoheptulonate synthase: dhs (BR141012304_11618).
2) 2-Dehydro-3-deoxy-D-arabino-heptonate 7-phosphate => 3-Dehydroquinate. 2-Dehydro-3-deoxy-D-arabino-heptonate 7-phosphate <=> 3-Dehydroquinate + Orthophosphate (R03083, EC 4.2.3.4). Catalysed by 3-dehydroquinate synthase: aroB (BR141012304_10701).
3) 3-Dehydroquinate <=> 3-Dehydroshikimate. 3-Dehydroquinate <=> 3-Dehydroshikimate + H2O (R03084, EC 4.2.1.10). Catalysed by 3-dehydroquinate dehydratase II: aroQ (BR141012304_11751).
4) 3-Dehydroshikimate <=> Shikimate. Shikimate + NADP+ <=> 3-Dehydroshikimate + NADPH + H+ (R02413, EC 1.1.1.25). Catalysed by shikimate dehydrogenase: BR141012304_10667.
5) Shikimate => Shikimate 3-phosphate. ATP + Shikimate <=> ADP + Shikimate 3-phosphate (R02412, EC 2.7.1.71). Catalysed by shikimate kinase: aroK (BR141012304_10700).
6) Shikimate 3-phosphate <=> 5-O-(1-Carboxyvinyl)-3-phosphoshikimate. Phosphoenolpyruvate + Shikimate 3-phosphate <=> Orthophosphate + 5-O-(1-Carboxyvinyl)-3-phosphoshikimate (R03460, EC 2.5.1.19). Catalysed by 3-phosphoshikimate 1-carboxyvinyltransferase: aroA (BR141012304_10535).
7) 5-O-(1-Carboxyvinyl)-3-phosphoshikimate => Chorismate. 5-O-(1-Carboxyvinyl)-3-phosphoshikimate <=> Chorismate + Orthophosphate (R01714, EC 4.2.3.5). Catalysed by chorismate synthase: aroC (BR141012304_10133).

## Tryptophan biosynthesis, chorismate => tryptophan (module M00023, complete in this genome)
1) Chorismate => Anthranilate. Chorismate + Ammonia <=> Anthranilate + Pyruvate + H2O (R00985, EC 4.1.3.27). Catalysed by anthranilate synthase: BR141012304_11147. Alternatively: Chorismate + L-Glutamine <=> Anthranilate + Pyruvate + L-Glutamate (R00986, EC 4.1.3.27). Catalysed by anthranilate synthase: BR141012304_11147.
2) Anthranilate <=> N-(5-Phospho-D-ribosyl)anthranilate. N-(5-Phospho-D-ribosyl)anthranilate + Diphosphate <=> Anthranilate + 5-Phospho-alpha-D-ribose 1-diphosphate (R01073, EC 2.4.2.18). Catalysed by anthranilate phosphoribosyltransferase: trpD (BR141012304_11546).
3) N-(5-Phospho-D-ribosyl)anthranilate <=> 1-(2-Carboxyphenylamino)-1-deoxy-D-ribulose 5-phosphate (R03509, EC 5.3.1.24). Catalysed by phosphoribosylanthranilate isomerase: trpF (BR141012304_10630).
4) 1-(2-Carboxyphenylamino)-1-deoxy-D-ribulose 5-phosphate <=> Indoleglycerol phosphate. 1-(2-Carboxyphenylamino)-1-deoxy-D-ribulose 5-phosphate <=> Indoleglycerol phosphate + CO2 + H2O (R03508, EC 4.1.1.48). Catalysed by indole-3-glycerol phosphate synthase: trpC (BR141012304_11545).
5) Indoleglycerol phosphate <=> L-Tryptophan. L-Serine + Indoleglycerol phosphate <=> L-Tryptophan + D-Glyceraldehyde 3-phosphate + H2O (R02722, EC 4.2.1.20). Catalysed by tryptophan synthase alpha chain: trpA (BR141012304_10633); tryptophan synthase beta chain: trpB (BR141012304_10631).

## Phenylalanine biosynthesis, chorismate => phenylpyruvate => phenylalanine (module M00024, partly present)
1) Chorismate <=> Prephenate (R01715, EC 5.4.99.5). Catalysed by chorismate mutase: BR141012304_10893.
2) Prephenate => Phenylpyruvate. Prephenate <=> Phenylpyruvate + H2O + CO2 (R01373, EC 4.2.1.51). Catalysed by prephenate dehydratase: pheA (BR141012304_10523).
3) Phenylpyruvate <=> L-Phenylalanine. L-Phenylalanine + 2-Oxoglutarate <=> Phenylpyruvate + L-Glutamate (R00694, EC 2.6.1.1, 2.6.1.9). Catalysed by aspartate aminotransferase: BR141012304_11211; histidinol-phosphate aminotransferase: BR141012304_10730, BR141012304_12006.

## Further reactions
  Prephenate <=> 3-(4-Hydroxyphenyl)pyruvate. Prephenate + NAD+ <=> 3-(4-Hydroxyphenyl)pyruvate + CO2 + NADH + H+ (R01728, EC 1.3.1.12). Catalysed by cyclohexadieny/prephenate dehydrogenase: tyrC (BR141012304_10729).
  3-(4-Hydroxyphenyl)pyruvate <=> L-Tyrosine. L-Tyrosine + 2-Oxoglutarate <=> 3-(4-Hydroxyphenyl)pyruvate + L-Glutamate (R00734, EC 2.6.1.1, 2.6.1.9). Catalysed by aspartate aminotransferase: BR141012304_11211; histidinol-phosphate aminotransferase: BR141012304_10730, BR141012304_12006.
  L-Arogenate => L-Tyrosine. L-Arogenate + NAD+ <=> L-Tyrosine + CO2 + NADH + H+ (R00732, EC 1.3.1.43). Catalysed by cyclohexadieny/prephenate dehydrogenase: tyrC.
  L-Arogenate => L-Phenylalanine. L-Arogenate <=> L-Phenylalanine + H2O + CO2 (R00691, EC 4.2.1.51). Catalysed by prephenate dehydratase: pheA.
  Indoleglycerol phosphate <=> Indole. Indoleglycerol phosphate <=> Indole + D-Glyceraldehyde 3-phosphate (R02340, EC 4.2.1.20). Catalysed by tryptophan synthase alpha chain: trpA; tryptophan synthase beta chain: trpB.
  Indole => L-Tryptophan. L-Serine + Indole <=> L-Tryptophan + H2O (R00674, EC 4.2.1.20). Catalysed by tryptophan synthase alpha chain: trpA; tryptophan synthase beta chain: trpB.

## Modules complete in this genome
  Shikimate pathway, phosphoenolpyruvate + erythrose-4P => chorismate (M00022)
  Tryptophan biosynthesis, chorismate => tryptophan (M00023)
